Protein modification > phosphorylation > AGC protein kinase superfamily > protein kinase (AGC-VIII)
Lotus japonicus, MapMan bin assignment (PLAZA 5.0)

Identifier: 18.4.6.5
Parent bin: Protein modification > phosphorylation > AGC protein kinase superfamily

Genes assigned to this bin (22):
- Lj3g0020496
- Lj3g0002691
- Lj4g0026868
- Lj3g0003757
- Lj1g0028141
- Lj1g0013737
- Lj3g0025309
- Lj3g0010576
- Lj3g0022421
- Lj3g0016458
- Lj2g0023637
- Lj1g0027488
- Lj5g0025687
- Lj1g0016623
- Lj4g0007937
- Lj3g0007160
- Lj3g0008587
- Lj6g0008052
- Lj6g0014132
- Lj3g0012620
- Lj4g0014587
- Lj5g0021980
